Glycerophospholipid metabolism in Roseburia inulinivorans ERR1203941 (part 2 of 2)
Subsystem of AGORA2 Roseburia inulinivorans ERR1203941, a genome-scale metabolic model of Roseburia inulinivorans ERR1203941, version 2.01. It holds 150 reactions and 21 genes.

reaction | equation | compartment | EC | gene rule | PMID
ACOAAGPATAI17: anteisoheptadecanoyl-1-acylglycerol-3-phosphate O-acyltransferase | 1-anteisoheptadecanoyl-sn-glycerol 3-phosphate (14-methyl-hexadecanoyl, anteiso-C17) + fa12coa,Anteiso-C17:0 CoA Anteisoheptadecanoyl-CoA → Coenzyme A + 1,2-dianteisoheptadecanoyl-sn-glycerol 3-phosphate (14-methyl-hexadecanoyl, anteiso-C17) | cytosol | 2.3.1.51 | ERR1203941.contigs.RAST.CDS.3571 or ERR1203941.contigs.RAST.CDS.1346 | -
DASYNAI17: anteisoheptadecanoyl-phosphatidate cytidylyltransferase | CTP + proton + 1,2-dianteisoheptadecanoyl-sn-glycerol 3-phosphate (14-methyl-hexadecanoyl, anteiso-C17) → CDP-1,2-dianteisoheptadecanoylglycerol (14-methyl-hexadecanoyl, anteiso-C17) + Diphosphate | cytosol | 2.7.7.41 | ERR1203941.contigs.RAST.CDS.3388 | -
PGSAAI17: anteisoheptadecanoyl-CDPdiacylglycerolsn-glycerol-3-phosphate 3-phosphatidyltransferase | CDP-1,2-dianteisoheptadecanoylglycerol (14-methyl-hexadecanoyl, anteiso-C17) + Glycerol 3-phosphate → CMP + proton + Phosphatidylglycerophosphate (14-methyl-hexadecanoyl, anteiso-C17) | cytosol | 2.7.8.5 | ERR1203941.contigs.RAST.CDS.457 or ERR1203941.contigs.RAST.CDS.3530 | -
PGPPAI17: anteisoheptadecanoyl-Phosphatidylglycerophosphate phosphohydrolase | Water + Phosphatidylglycerophosphate (14-methyl-hexadecanoyl, anteiso-C17) → Phosphatidylglycerol (14-methyl-hexadecanoyl, anteiso-C17) + hydrogenphosphate | cytosol | 3.1.3.27 | ERR1203941.contigs.RAST.CDS.2336 | -
PSSAAI17: anteisoheptadecanoyl-CDPdiacylglycerol-serine O-phosphatidyltransferase | CDP-1,2-dianteisoheptadecanoylglycerol (14-methyl-hexadecanoyl, anteiso-C17) + L-serine → CMP + proton + Phosphatidylserine (14-methyl-hexadecanoyl, anteiso-C17) | cytosol | 2.7.8.8 | - | -
PSDAI17: anteisoheptadecanoyl-phosphatidylserine decarboxylase | proton + Phosphatidylserine (14-methyl-hexadecanoyl, anteiso-C17) → Carbon dioxide + Phosphatidylethanolamine (14-methyl-hexadecanoyl, anteiso-C17) | cytosol | 4.1.1.65 | - | -
G3PATI14: isotetradecanoyl-glycerol-3-phosphate O-acyltransferase | Glycerol 3-phosphate + proton + fa1coa,Iso-C14:0 CoA Isotetradecanoyl-CoA → 1-isotetradecanoyl-sn-glycerol 3-phosphate (12-methyl-tridecanoyl, iso-C14) + Coenzyme A | cytosol | 2.3.1.15 | ERR1203941.contigs.RAST.CDS.543 and (ERR1203941.contigs.RAST.CDS.789 or ERR1203941.contigs.RAST.CDS.1335) | -
ACOAAGPATI14: isotetradecanoyl-1-acylglycerol-3-phosphate O-acyltransferase | 1-isotetradecanoyl-sn-glycerol 3-phosphate (12-methyl-tridecanoyl, iso-C14) + fa1coa,Iso-C14:0 CoA Isotetradecanoyl-CoA → Coenzyme A + proton + 1,2-diisotetradecanoyl-sn-glycerol 3-phosphate (12-methyl-tridecanoyl, iso-C14) | cytosol | 2.3.1.51 | ERR1203941.contigs.RAST.CDS.1346 or ERR1203941.contigs.RAST.CDS.3571 | -
DASYNI14: isotetradecanoyl-phosphatidate cytidylyltransferase | CTP + proton + 1,2-diisotetradecanoyl-sn-glycerol 3-phosphate (12-methyl-tridecanoyl, iso-C14) → CDP-1,2-diisotetradecanoylglycerol (12-methyl-tridecanoyl, iso-C14) + Diphosphate | cytosol | 2.7.7.41 | ERR1203941.contigs.RAST.CDS.3388 | -
PGSAI14: isotetradecanoyl-CDPdiacylglycerolsn-glycerol-3-phosphate 3-phosphatidyltransferase | CDP-1,2-diisotetradecanoylglycerol (12-methyl-tridecanoyl, iso-C14) + Glycerol 3-phosphate → CMP + proton + Phosphatidylglycerophosphate (12-methyltridecanoyl, iso-C14) | cytosol | 2.7.8.5 | ERR1203941.contigs.RAST.CDS.457 or ERR1203941.contigs.RAST.CDS.3530 | -
PGPPI14: isotetradecanoyl-Phosphatidylglycerophosphate phosphohydrolase | Water + Phosphatidylglycerophosphate (12-methyltridecanoyl, iso-C14) → Phosphatidylglycerol (12-methyltridecanoyl, iso-C14) + hydrogenphosphate | cytosol | 3.1.3.27 | ERR1203941.contigs.RAST.CDS.2336 | -
G3PATI15: isopentadecanoyl-glycerol-3-phosphate O-acyltransferase | Glycerol 3-phosphate + proton + fa3coa,Iso-C15:0 CoA Isopentadecanoyl-CoA → 1-isopentadecanoyl-sn-glycerol 3-phosphate (13-methyl-tetradecanoyl, iso-C15) + Coenzyme A | cytosol | 2.3.1.15 | ERR1203941.contigs.RAST.CDS.543 and (ERR1203941.contigs.RAST.CDS.789 or ERR1203941.contigs.RAST.CDS.1335) | -
ACOAAGPATI15: isopentadecanoyl-1-acylglycerol-3-phosphate O-acyltransferase | 1-isopentadecanoyl-sn-glycerol 3-phosphate (13-methyl-tetradecanoyl, iso-C15) + fa3coa,Iso-C15:0 CoA Isopentadecanoyl-CoA → Coenzyme A + proton + 1,2-diisopentadecanoyl-sn-glycerol 3-phosphate (13-methyl-tetradecanoyl, iso-C15) | cytosol | 2.3.1.51 | ERR1203941.contigs.RAST.CDS.3571 or ERR1203941.contigs.RAST.CDS.1346 | -
DASYNI15: isopentadecanoyl-phosphatidate cytidylyltransferase | CTP + proton + 1,2-diisopentadecanoyl-sn-glycerol 3-phosphate (13-methyl-tetradecanoyl, iso-C15) → CDP-1,2-diisopentadecanoylglycerol (13-methyl-tetradecanoyl, iso-C15) + Diphosphate | cytosol | 2.7.7.41 | ERR1203941.contigs.RAST.CDS.3388 | -
PGSAI15: isopentadecanoyl-CDPdiacylglycerolsn-glycerol-3-phosphate 3-phosphatidyltransferase | CDP-1,2-diisopentadecanoylglycerol (13-methyl-tetradecanoyl, iso-C15) + Glycerol 3-phosphate → CMP + proton + Phosphatidylglycerophosphate (13-methyltetradecanoyl, iso-C15) | cytosol | 2.7.8.5 | ERR1203941.contigs.RAST.CDS.3530 or ERR1203941.contigs.RAST.CDS.457 | -
PGPPI15: isopentadecanoyl-Phosphatidylglycerophosphate phosphohydrolase | Water + Phosphatidylglycerophosphate (13-methyltetradecanoyl, iso-C15) → Phosphatidylglycerol (13-methyltetradecanoyl, iso-C15) + hydrogenphosphate | cytosol | 3.1.3.27 | ERR1203941.contigs.RAST.CDS.2336 | -
G3PATI16: isohexadecanoyl-glycerol-3-phosphate O-acyltransferase | Glycerol 3-phosphate + proton + fa6coa,Iso-C16:0 CoA Isohexadecanoyl-CoA → 1-isohexadecanoyl-sn-glycerol 3-phosphate (14-methyl-pentadecanoyl, iso-C16) + Coenzyme A | cytosol | 2.3.1.15 | ERR1203941.contigs.RAST.CDS.543 and (ERR1203941.contigs.RAST.CDS.789 or ERR1203941.contigs.RAST.CDS.1335) | -
ACOAAGPATI16: isohexadecanoyl-1-acylglycerol-3-phosphate O-acyltransferase | 1-isohexadecanoyl-sn-glycerol 3-phosphate (14-methyl-pentadecanoyl, iso-C16) + fa6coa,Iso-C16:0 CoA Isohexadecanoyl-CoA → Coenzyme A + proton + 1,2-diisohexadecanoyl-sn-glycerol 3-phosphate (14-methyl-pentadecanoyl, iso-C16) | cytosol | 2.3.1.51 | ERR1203941.contigs.RAST.CDS.1346 or ERR1203941.contigs.RAST.CDS.3571 | -
DASYNI16: isohexadecanoyl-phosphatidate cytidylyltransferase | CTP + proton + 1,2-diisohexadecanoyl-sn-glycerol 3-phosphate (14-methyl-pentadecanoyl, iso-C16) → CDP-1,2-diisohexadecanoylglycerol (14-methyl-pentadecanoyl, iso-C16) + Diphosphate | cytosol | 2.7.7.41 | ERR1203941.contigs.RAST.CDS.3388 | -
PGSAI16: isohexadecanoyl-CDPdiacylglycerolsn-glycerol-3-phosphate 3-phosphatidyltransferase | CDP-1,2-diisohexadecanoylglycerol (14-methyl-pentadecanoyl, iso-C16) + Glycerol 3-phosphate → CMP + proton + Phosphatidylglycerophosphate (14-methylpentadecanoyl, iso-C16) | cytosol | 2.7.8.5 | ERR1203941.contigs.RAST.CDS.3530 or ERR1203941.contigs.RAST.CDS.457 | -
PGPPI16: isohexadecanoyl-Phosphatidylglycerophosphate phosphohydrolase | Water + Phosphatidylglycerophosphate (14-methylpentadecanoyl, iso-C16) → Phosphatidylglycerol (14-methylpentadecanoyl, iso-C16) + hydrogenphosphate | cytosol | 3.1.3.27 | ERR1203941.contigs.RAST.CDS.2336 | -
G3PATI17: isoheptadecanoyl-glycerol-3-phosphate O-acyltransferase | Glycerol 3-phosphate + fa11coa, Iso-C17:0 CoA Isoheptadecanoyl-CoA → 1-isoheptadecanoyl-sn-glycerol 3-phosphate (15-methyl-hexadecanoyl, iso-C17) + Coenzyme A | cytosol | 2.3.1.15 | (ERR1203941.contigs.RAST.CDS.789 or ERR1203941.contigs.RAST.CDS.1335) and ERR1203941.contigs.RAST.CDS.543 | -
ACOAAGPATI17: isoheptadecanoyl-1-acylglycerol-3-phosphate O-acyltransferase | 1-isoheptadecanoyl-sn-glycerol 3-phosphate (15-methyl-hexadecanoyl, iso-C17) + fa11coa, Iso-C17:0 CoA Isoheptadecanoyl-CoA → Coenzyme A + 1,2-diisoheptadecanoyl-sn-glycerol 3-phosphate (15-methyl-hexadecanoyl, iso-C17) | cytosol | 2.3.1.51 | ERR1203941.contigs.RAST.CDS.3571 or ERR1203941.contigs.RAST.CDS.1346 | -
DASYNI17: isoheptadecanoyl-phosphatidate cytidylyltransferase | CTP + proton + 1,2-diisoheptadecanoyl-sn-glycerol 3-phosphate (15-methyl-hexadecanoyl, iso-C17) → CDP-1,2-diisoheptadecanoylglycerol (15-methyl-hexadecanoyl, iso-C17) + Diphosphate | cytosol | 2.7.7.41 | ERR1203941.contigs.RAST.CDS.3388 | -
PGSAI17: isoheptadecanoyl-CDPdiacylglycerolsn-glycerol-3-phosphate 3-phosphatidyltransferase | CDP-1,2-diisoheptadecanoylglycerol (15-methyl-hexadecanoyl, iso-C17) + Glycerol 3-phosphate → CMP + proton + Phosphatidylglycerophosphate (15-methyl-hexadecanoyl, iso-C17) | cytosol | 2.7.8.5 | ERR1203941.contigs.RAST.CDS.3530 or ERR1203941.contigs.RAST.CDS.457 | -
PGPPI17: isoheptadecanoyl-Phosphatidylglycerophosphate phosphohydrolase | Water + Phosphatidylglycerophosphate (15-methyl-hexadecanoyl, iso-C17) → Phosphatidylglycerol (15-methyl-hexadecanoyl, iso-C17) + hydrogenphosphate | cytosol | 3.1.3.27 | ERR1203941.contigs.RAST.CDS.2336 | -
PSSAI17: isoheptadecanoyl-CDPdiacylglycerol-serine O-phosphatidyltransferase | CDP-1,2-diisoheptadecanoylglycerol (15-methyl-hexadecanoyl, iso-C17) + L-serine → CMP + proton + Phosphatidylserine (15-methyl-hexadecanoyl, iso-C17) | cytosol | 2.7.8.8 | - | -
PSDI17: isoheptadecanoyl-phosphatidylserine decarboxylase | proton + Phosphatidylserine (15-methyl-hexadecanoyl, iso-C17) → Carbon dioxide + Phosphatidylethanolamine (15-methyl-hexadecanoyl, iso-C17) | cytosol | 4.1.1.65 | - | -
G3PCT: glycerol-3-phosphate cytidylyltransferase | CTP + Glycerol 3-phosphate + proton → CDPglycerol + Diphosphate | cytosol | 2.7.7.39 | - | -
G3PD1: Glycerol-3-Phosphate Dehydrogenase (NAD) | Glycerol 3-phosphate + Nicotinamide adenine dinucleotide ⇌ Dihydroxyacetone phosphate + proton + Nicotinamide adenine dinucleotide - reduced | cytosol | 1.1.1.94 | ERR1203941.contigs.RAST.CDS.790 | -
ALKP: Alkaline Phosphatase | Dihydroxyacetone phosphate + Water → glycerone + hydrogenphosphate | cytosol | 3.1.3.1 | ERR1203941.contigs.RAST.CDS.252 | -
G3PD2: glycerol-3-phosphate dehydrogenase (NADP) | Glycerol 3-phosphate + Nicotinamide adenine dinucleotide phosphate → Dihydroxyacetone phosphate + proton + Nicotinamide adenine dinucleotide phosphate - reduced | cytosol | 1.1.1.94 | ERR1203941.contigs.RAST.CDS.790 | -
AIPDUDPMG: anteisopentadecanoyl-UDP-glucosyltransferase (monoglucosyl) | 1,2-Dianteisopentadecanoyl-sn-glycerol + UDPglucose ⇌ proton + Monoglucosyl-1,2 dianteisopentadecanoylglycerol + UDP | cytosol | - | ERR1203941.contigs.RAST.CDS.1334 | -
AIPDUDPG: anteisopentadecanoyl-UDP-glucosyltransferase (diglucosyl) | Monoglucosyl-1,2 dianteisopentadecanoylglycerol + UDPglucose ⇌ Diglucosyl-1,2 dianteisopentadecanoylglycerol + proton + UDP | cytosol | - | ERR1203941.contigs.RAST.CDS.1334 | -
GPDDA1: Glycerophosphodiester Phosphodiesterase (Glycerophosphocholine) | sn-Glycero-3-phosphocholine + Water → Choline + Glycerol 3-phosphate + proton | cytosol | 3.1.4.2, 3.1.4.46 | ERR1203941.contigs.RAST.CDS.2223 | -
LPLIPAL1E120: Lysophospholipase L1 (2-acylglycerophosphoethanolamine, n-C12:0) | 1-Acyl-sn-glycero-3-phosphoethanolamine (n-C12:0) + Water → laurate + sn-Glycero-3-phosphoethanolamine + proton | cytosol | 3.1.1.5 | ERR1203941.contigs.RAST.CDS.608 or ERR1203941.contigs.RAST.CDS.2222 | -
GPDDA2: Glycerophosphodiester phosphodiesterase (Glycerophosphoethanolamine) | sn-Glycero-3-phosphoethanolamine + Water → Ethanolamine + Glycerol 3-phosphate + proton | cytosol | 3.1.4.46 | ERR1203941.contigs.RAST.CDS.2223 | -
LPLIPAL1E140: Lysophospholipase L1 (2-acylglycerophosphoethanolamine, n-C14:0) | 1-Acyl-sn-glycero-3-phosphoethanolamine (n-C14:0) + Water → sn-Glycero-3-phosphoethanolamine + proton + tetradecanoate (n-C14:0) | cytosol | 3.1.1.5 | ERR1203941.contigs.RAST.CDS.608 or ERR1203941.contigs.RAST.CDS.2222 | -
LPLIPAL1E141: Lysophospholipase L1 (2-acylglycerophosphoethanolamine, n-C14:1) | 1-Acyl-sn-glycero-3-phosphoethanolamine (n-C14:1) + Water → sn-Glycero-3-phosphoethanolamine + proton + tetradecenoate (n-C14:1) | cytosol | 3.1.1.5 | ERR1203941.contigs.RAST.CDS.608 or ERR1203941.contigs.RAST.CDS.2222 | -
LPLIPAL1E160: Lysophospholipase L1 (2-acylglycerophosphoethanolamine, n-C16:0) | 1-Acyl-sn-glycero-3-phosphoethanolamine (n-C16:0) + Water → sn-Glycero-3-phosphoethanolamine + proton + Hexadecanoate (n-C16:0) | cytosol | 3.1.1.5 | ERR1203941.contigs.RAST.CDS.608 or ERR1203941.contigs.RAST.CDS.2222 | -
LPLIPAL1E161: Lysophospholipase L1 (2-acylglycerophosphoethanolamine, n-C16:1) | 1-Acyl-sn-glycero-3-phosphoethanolamine (n-C16:1) + Water → sn-Glycero-3-phosphoethanolamine + proton + Hexadecenoate (n-C16:1) | cytosol | 3.1.1.5 | ERR1203941.contigs.RAST.CDS.608 or ERR1203941.contigs.RAST.CDS.2222 | -
LPLIPAL1E180: Lysophospholipase L1 (2-acylglycerophosphoethanolamine, n-C18:0) | 1-Acyl-sn-glycero-3-phosphoethanolamine (n-C18:0) + Water → sn-Glycero-3-phosphoethanolamine + proton + octadecanoate (n-C18:0) | cytosol | 3.1.1.5 | ERR1203941.contigs.RAST.CDS.608 or ERR1203941.contigs.RAST.CDS.2222 | -
LPLIPAL1E181: Lysophospholipase L1 (2-acylglycerophosphoethanolamine, n-C18:1) | 1-Acyl-sn-glycero-3-phosphoethanolamine (n-C18:1) + Water → sn-Glycero-3-phosphoethanolamine + proton + octadecenoate (n-C18:1) | cytosol | 3.1.1.5 | ERR1203941.contigs.RAST.CDS.608 or ERR1203941.contigs.RAST.CDS.2222 | -
LPLIPAL1G120: Lysophospholipase L1 (2-acylglycerophosphoglycerol, n-C12:0) | 1-Acyl-sn-glycero-3-phosphoglycerol (n-C12:0) + Water → laurate + Glycerophosphoglycerol + proton | cytosol | 3.1.1.5 | ERR1203941.contigs.RAST.CDS.608 or ERR1203941.contigs.RAST.CDS.2222 | -
GPDDA4: Glycerophosphodiester phosphodiesterase (Glycerophosphoglycerol) | Glycerophosphoglycerol + Water → Glycerol 3-phosphate + Glycerol + proton | cytosol | 3.1.4.46 | ERR1203941.contigs.RAST.CDS.2223 | -
LPLIPAL1G140: Lysophospholipase L1 (2-acylglycerophosphoglycerol, n-C14:0) | 1-Acyl-sn-glycero-3-phosphoglycerol (n-C14:0) + Water → Glycerophosphoglycerol + proton + tetradecanoate (n-C14:0) | cytosol | 3.1.1.5 | ERR1203941.contigs.RAST.CDS.608 or ERR1203941.contigs.RAST.CDS.2222 | -
LPLIPAL1G141: Lysophospholipase L1 (2-acylglycerophosphoglycerol, n-C14:1) | 1-Acyl-sn-glycero-3-phosphoglycerol (n-C14:1) + Water → Glycerophosphoglycerol + proton + tetradecenoate (n-C14:1) | cytosol | 3.1.1.5 | ERR1203941.contigs.RAST.CDS.608 or ERR1203941.contigs.RAST.CDS.2222 | -
LPLIPAL1G160: Lysophospholipase L1 (2-acylglycerophosphoglycerol, n-C16:0) | 1-Acyl-sn-glycero-3-phosphoglycerol (n-C16:0) + Water → Glycerophosphoglycerol + proton + Hexadecanoate (n-C16:0) | cytosol | 3.1.1.5 | ERR1203941.contigs.RAST.CDS.608 or ERR1203941.contigs.RAST.CDS.2222 | -
LPLIPAL1G161: Lysophospholipase L1 (2-acylglycerophosphoglycerol, n-C16:1) | 1-Acyl-sn-glycero-3-phosphoglycerol (n-C16:1) + Water → Glycerophosphoglycerol + proton + Hexadecenoate (n-C16:1) | cytosol | 3.1.1.5 | ERR1203941.contigs.RAST.CDS.608 or ERR1203941.contigs.RAST.CDS.2222 | -
LPLIPAL1G180: Lysophospholipase L1 (2-acylglycerophosphoglycerol, n-C18:0) | 1-Acyl-sn-glycero-3-phosphoglycerol (n-C18:0) + Water → Glycerophosphoglycerol + proton + octadecanoate (n-C18:0) | cytosol | 3.1.1.5 | ERR1203941.contigs.RAST.CDS.608 or ERR1203941.contigs.RAST.CDS.2222 | -
LPLIPAL1G181: Lysophospholipase L1 (2-acylglycerophosphoglycerol, n-C18:1) | 1-Acyl-sn-glycero-3-phosphoglycerol (n-C18:1) + Water → Glycerophosphoglycerol + proton + octadecenoate (n-C18:1) | cytosol | 3.1.1.5 | ERR1203941.contigs.RAST.CDS.608 or ERR1203941.contigs.RAST.CDS.2222 | -
LPLIPAL2A120: Lysophospholipase L2 (2-acylglycerophosphotidate, n-C12:0) | 2-dodecanoyl-sn-glycerol 3-phosphate + Water → laurate + Glycerol 3-phosphate + 2 proton | cytosol | 3.1.1.5 | ERR1203941.contigs.RAST.CDS.608 or ERR1203941.contigs.RAST.CDS.2222 | -
LPLIPAL2A140: Lysophospholipase L2 (2-acylglycerophosphotidate, n-C14:0) | 2-tetradecanoyl-sn-glycerol 3-phosphate + Water → Glycerol 3-phosphate + 2 proton + tetradecanoate (n-C14:0) | cytosol | 3.1.1.5 | ERR1203941.contigs.RAST.CDS.608 or ERR1203941.contigs.RAST.CDS.2222 | -
LPLIPAL2A141: Lysophospholipase L2 (2-acylglycerophosphotidate, n-C14:1) | 2-tetradec-7-enoyl-sn-glycerol 3-phosphate + Water → Glycerol 3-phosphate + 2 proton + tetradecenoate (n-C14:1) | cytosol | 3.1.1.5 | ERR1203941.contigs.RAST.CDS.608 or ERR1203941.contigs.RAST.CDS.2222 | -
LPLIPAL2A160: Lysophospholipase L2 (2-acylglycerophosphotidate, n-C16:0) | 2-hexadecanoyl-sn-glycerol 3-phosphate + Water → Glycerol 3-phosphate + 2 proton + Hexadecanoate (n-C16:0) | cytosol | 3.1.1.5 | ERR1203941.contigs.RAST.CDS.608 or ERR1203941.contigs.RAST.CDS.2222 | -
LPLIPAL2A161: Lysophospholipase L2 (2-acylglycerophosphotidate, n-C16:1) | 2-hexadec-9-enoyl-sn-glycerol 3-phosphate + Water → Glycerol 3-phosphate + 2 proton + Hexadecenoate (n-C16:1) | cytosol | 3.1.1.5 | ERR1203941.contigs.RAST.CDS.608 or ERR1203941.contigs.RAST.CDS.2222 | -
LPLIPAL2A180: Lysophospholipase L2 (2-acylglycerophosphotidate, n-C18:0) | 2-octadecanoyl-sn-glycerol 3-phosphate + Water → Glycerol 3-phosphate + 2 proton + octadecanoate (n-C18:0) | cytosol | 3.1.1.5 | ERR1203941.contigs.RAST.CDS.608 or ERR1203941.contigs.RAST.CDS.2222 | -
LPLIPAL2A181: Lysophospholipase L2 (2-acylglycerophosphotidate, n-C18:1) | 2-octadec-11-enoyl-sn-glycerol 3-phosphate + Water → Glycerol 3-phosphate + 2 proton + octadecenoate (n-C18:1) | cytosol | 3.1.1.5 | ERR1203941.contigs.RAST.CDS.608 or ERR1203941.contigs.RAST.CDS.2222 | -
LPLIPAL2E120: Lysophospholipase L2 (2-acylglycerophosphoethanolamine, n-C12:0) | 2-Acyl-sn-glycero-3-phosphoethanolamine (n-C12:0) + Water → laurate + sn-Glycero-3-phosphoethanolamine + proton | cytosol | 3.1.1.5 | ERR1203941.contigs.RAST.CDS.608 or ERR1203941.contigs.RAST.CDS.2222 | -
LPLIPAL2E140: Lysophospholipase L2 (2-acylglycerophosphoethanolamine, n-C14:0) | 2-Acyl-sn-glycero-3-phosphoethanolamine (n-C14:0) + Water → sn-Glycero-3-phosphoethanolamine + proton + tetradecanoate (n-C14:0) | cytosol | 3.1.1.5 | ERR1203941.contigs.RAST.CDS.608 or ERR1203941.contigs.RAST.CDS.2222 | -
LPLIPAL2E141: Lysophospholipase L2 (2-acylglycerophosphoethanolamine, n-C14:1) | 2-Acyl-sn-glycero-3-phosphoethanolamine (n-C14:1) + Water → sn-Glycero-3-phosphoethanolamine + proton + tetradecenoate (n-C14:1) | cytosol | 3.1.1.5 | ERR1203941.contigs.RAST.CDS.608 or ERR1203941.contigs.RAST.CDS.2222 | -
LPLIPAL2E160: Lysophospholipase L2 (2-acylglycerophosphoethanolamine, n-C16:0) | 2-Acyl-sn-glycero-3-phosphoethanolamine (n-C16:0) + Water → sn-Glycero-3-phosphoethanolamine + proton + Hexadecanoate (n-C16:0) | cytosol | 3.1.1.5 | ERR1203941.contigs.RAST.CDS.608 or ERR1203941.contigs.RAST.CDS.2222 | -
LPLIPAL2E161: Lysophospholipase L2 (2-acylglycerophosphoethanolamine, n-C16:1) | 2-Acyl-sn-glycero-3-phosphoethanolamine (n-C16:1) + Water → sn-Glycero-3-phosphoethanolamine + proton + Hexadecenoate (n-C16:1) | cytosol | 3.1.1.5 | ERR1203941.contigs.RAST.CDS.608 or ERR1203941.contigs.RAST.CDS.2222 | -
LPLIPAL2E180: Lysophospholipase L2 (2-acylglycerophosphoethanolamine, n-C18:0) | 2-Acyl-sn-glycero-3-phosphoethanolamine (n-C18:0) + Water → sn-Glycero-3-phosphoethanolamine + proton + octadecanoate (n-C18:0) | cytosol | 3.1.1.5 | ERR1203941.contigs.RAST.CDS.608 or ERR1203941.contigs.RAST.CDS.2222 | -
LPLIPAL2E181: Lysophospholipase L2 (2-acylglycerophosphoethanolamine, n-C18:1) | 2-Acyl-sn-glycero-3-phosphoethanolamine (n-C18:1) + Water → sn-Glycero-3-phosphoethanolamine + proton + octadecenoate (n-C18:1) | cytosol | 3.1.1.5 | ERR1203941.contigs.RAST.CDS.608 or ERR1203941.contigs.RAST.CDS.2222 | -
LPLIPAL2G120: Lysophospholipase L2 (2-acylglycerophosphoglycerol, n-C12:0) | 2-Acyl-sn-glycero-3-phosphoglycerol (n-C12:0) + Water → laurate + Glycerophosphoglycerol + proton | cytosol | 3.1.1.5 | ERR1203941.contigs.RAST.CDS.608 or ERR1203941.contigs.RAST.CDS.2222 | -
LPLIPAL2G140: Lysophospholipase L2 (2-acylglycerophosphoglycerol, n-C14:0) | 2-Acyl-sn-glycero-3-phosphoglycerol (n-C14:0) + Water → Glycerophosphoglycerol + proton + tetradecanoate (n-C14:0) | cytosol | 3.1.1.5 | ERR1203941.contigs.RAST.CDS.608 or ERR1203941.contigs.RAST.CDS.2222 | -
LPLIPAL2G141: Lysophospholipase L2 (2-acylglycerophosphoglycerol, n-C14:1) | 2-Acyl-sn-glycero-3-phosphoglycerol (n-C14:1) + Water → Glycerophosphoglycerol + proton + tetradecenoate (n-C14:1) | cytosol | 3.1.1.5 | ERR1203941.contigs.RAST.CDS.608 or ERR1203941.contigs.RAST.CDS.2222 | -
LPLIPAL2G160: Lysophospholipase L2 (2-acylglycerophosphoglycerol, n-C16:0) | 2-Acyl-sn-glycero-3-phosphoglycerol (n-C16:0) + Water → Glycerophosphoglycerol + proton + Hexadecanoate (n-C16:0) | cytosol | 3.1.1.5 | ERR1203941.contigs.RAST.CDS.608 or ERR1203941.contigs.RAST.CDS.2222 | -
LPLIPAL2G161: Lysophospholipase L2 (2-acylglycerophosphoglycerol, n-C16:1) | 2-Acyl-sn-glycero-3-phosphoglycerol (n-C16:1) + Water → Glycerophosphoglycerol + proton + Hexadecenoate (n-C16:1) | cytosol | 3.1.1.5 | ERR1203941.contigs.RAST.CDS.608 or ERR1203941.contigs.RAST.CDS.2222 | -
LPLIPAL2G180: Lysophospholipase L2 (2-acylglycerophosphoglycerol, n-C18:0) | 2-Acyl-sn-glycero-3-phosphoglycerol (n-C18:0) + Water → Glycerophosphoglycerol + proton + octadecanoate (n-C18:0) | cytosol | 3.1.1.5 | ERR1203941.contigs.RAST.CDS.608 or ERR1203941.contigs.RAST.CDS.2222 | -
LPLIPAL2G181: Lysophospholipase L2 (2-acylglycerophosphoglycerol, n-C18:1) | 2-Acyl-sn-glycero-3-phosphoglycerol (n-C18:1) + Water → Glycerophosphoglycerol + proton + octadecenoate (n-C18:1) | cytosol | 3.1.1.5 | ERR1203941.contigs.RAST.CDS.608 or ERR1203941.contigs.RAST.CDS.2222 | -